One subsystem of Gut microbiome atlas model msp_0459, a genome-scale metabolic model of unclassified Roseburia (metagenomic species pangenome msp_0459): 10 reactions.
The model file names no subsystems; reactions are grouped by the subsystem or pathway that their identifiers have in BiGG, VMH, KEGG or MetaCyc, so a group may be only a fragment of its pathway.

1. ATP:4-amino-5-hydroxymethyl-2-methylpyrimidine 5-phosphotransferase, EC 2.7.1.49
   ATP + Toxopyrimidine -> ADP + 4-Amino-5-phosphomethyl-2-methylpyrimidine  (cytosol)

2. ATP:4-amino-2-methyl-5-phosphomethylpyrimidine phosphotransferase, EC 2.7.4.7
   ATP + 4-Amino-5-phosphomethyl-2-methylpyrimidine <-> ADP + 4-Amino-2-methyl-5-diphosphomethylpyrimidine  (cytosol)

3. 2-Methyl-4-amino-5-hydroxymethylpyrimidine-diphosphate:4-methyl-5-, EC 2.5.1.3
   H+ + 4-Methyl-5--2-phosphoethyl-thiazole + 4-Amino-2-methyl-5-diphosphomethylpyrimidine <-> PPi + Thiamine phosphate  (cytosol)

4. thiamin phosphatase, extracellular, EC 3.1.3.-, 3.1.3.2
   H2O + Thiamine phosphate -> Phosphate + H+ + Thiamin  (cytosol)

5. ATP:thiamin pyrophosphotransferase, EC 2.7.6.2
   ATP + Thiamin -> AMP + TPP  (cytosol)

6. Thiamin diphosphate phosphohydrolase, EC 3.6.1.15
   H2O + TPP -> Phosphate + H+ + Thiamine phosphate  (cytosol)

7. ATP:thiamin pyrophosphotransferase, EC 2.7.4.15, 2.7.6.2
   ATP + TPP <-> ADP + Thiamin triphosphate  (cytosol)

8. ATP:4-methyl-5-(2-hydroxyethyl)-thiazole 2-phosphotransferase, EC 2.7.1.50
   ATP + 4-Methyl-5--2-hydroxyethyl-thiazole -> ADP + 4-Methyl-5--2-phosphoethyl-thiazole  (cytosol)

9. 1-Deoxy-D-xylulose-5-phosphate pyruvate-lyase (carboxylating), EC 2.2.1.7
   Pyruvate + H+ + Glyceraldehyde3-phosphate -> CO2 + 1-deoxy-D-xylulose5-phosphate  (cytosol)

10. L-cysteine:[ThiI] sulfurtransferase, EC 2.8.1.7
   L-Cysteine + C15811 <-> L-Alanine + C15812  (cytosol)

Subsystem: Thiamine metabolism